Lysine biosynthesis in Bacillus fumarioli NBRC 102428
Subsystem of EMBL GEMs Bacillus fumarioli NBRC 102428, a genome-scale metabolic model of Bacillus fumarioli NBRC 102428. It holds 4 reactions and 2 genes.
The model file names no subsystems; reactions are grouped by the subsystem or pathway that their identifiers have in BiGG, VMH, KEGG or MetaCyc, so a group may be only a fragment of its pathway.

- 2,3-Dihydrodipicolinate + H+ + NADH ⇌ NAD+ + 2,3,4,5-Tetrahydrodipicolinate in the cytosol. Dihydrodipicolinate reductase (NADH) reversible (EC 1.3.1.26), no gene assigned.
- Acetyl-CoA + H2O + 2,3,4,5-Tetrahydrodipicolinate → CoA + N-Acetyl-L-2-amino-6-oxopimelate in the cytosol. L-2,3,4,5-tetrahydrodipicolinate N2-acetyltransferase (EC 2.3.1.89), encoded by WP_066366081.1.
- L-Glutamate + N-Acetyl-L-2-amino-6-oxopimelate ⇌ 2-Oxoglutarate + N6-Acetyl-LL-2,6-diaminoheptanedioate in the cytosol. E N-acetyl-L,L-diaminopimelate aminotransferase (EC 2.6.1.-), encoded by WP_066369395.1.
- H2O + N6-Acetyl-LL-2,6-diaminoheptanedioate ⇌ LL-2,6-Diaminoheptanedioate + Acetate in the cytosol. N-acetyl-L,L-diaminopimelate deacetylase (EC 3.5.1.47), no gene assigned.